Integrated stress response (ISR) signaling pathway - Virgibacillus sp. 6R
KEGG pathway vig04156
Organism: Virgibacillus sp. 6R (Prokaryotes > Bacteria > Bacilli > Virgibacillus)
Genes are placed on KEGG's reference pathway by orthology. The organism may not use every step.
Class: Cellular Processes > Cell growth and death

Genes
BKP57_04595: molecular chaperone HtpG [K04079]
BKP57_00945: tRNA-Met [K14230]
BKP57_00955: tRNA-Met [K14230]
BKP57_05035: tRNA-Met [K14230]
BKP57_07160: tRNA-Met [K14230]
BKP57_11060: tRNA-Met [K14230]
BKP57_01140: molecular chaperone DnaK [K04043]
BKP57_07095: chaperonin GroL [K04077; EC 5.6.1.7]
